AGORA2 Capnocytophaga ochracea str Holt 25: Heme synthesis
Organism: Capnocytophaga ochracea str Holt 25
8 reactions and 6 genes.

reaction | equation | compartment | EC | gene rule | PMID
FCLTc: Ferrochelatase, Cytosol | Fe2+ + Protoporphyrin -> 2 H+ + Protoheme | cytosol | - | HMPREF1319_RS04350 | -
G1SAT: glutamate-1-semialdehyde aminotransferase | L-Glutamate 1-semialdehyde <-> 5-Amino-4-oxopentanoate | cytosol | 5.4.3.8 | HMPREF1319_RS01310 | -
PPBNGS: Porphobilinogen Synthase | 2 5-Amino-4-oxopentanoate -> 2 H2O + H+ + Porphobilinogen | cytosol | 4.2.1.24 | HMPREF1319_RS04010 | -
HMBS: Hydroxymethylbilane Synthase | H2O + 4 Porphobilinogen -> Hydroxymethylbilane + 4 Ammonium | cytosol | 2.5.1.61, 4.3.1.8 | HMPREF1319_RS02715 | -
UPP3S: Uroporphyrinogen-Iii Synthase | Hydroxymethylbilane -> H2O + Uroporphyrinogen III | cytosol | 4.2.1.75 | - | -
UPPDC1: Uroporphyrinogen Decarboxylase (Uroporphyrinogen Iii) | 4 H+ + Uroporphyrinogen III -> 4 CO2 + Coproporphyrinogen III | cytosol | 4.1.1.37 | HMPREF1319_RS05995 | -
CPPPGO: Coproporphyrinogen Oxidase (O2 Required) | Coproporphyrinogen III + 2 H+ + O2 -> 2 CO2 + 2 H2O + Protoporphyrinogen IX | cytosol | 1.3.3.3 | HMPREF1319_RS06100 | -
UPPDC2b: uroporphyrinogen decarboxylase (uroporphyrinogen I) | UroporphyrinogenI + 4 H+ -> 4 CO2 + Coproporphyrinogen I | cytosol | 4.1.1.37 | HMPREF1319_RS05995 | -

Genes: HMPREF1319_RS06100, HMPREF1319_RS04350, HMPREF1319_RS01310, HMPREF1319_RS02715, HMPREF1319_RS04010, HMPREF1319_RS05995